EMBL GEMs Empedobacter brevis NBRC 14943 ATCC 43319: Membrane Lipid Metabolism
Organism: Empedobacter brevis NBRC 14943 ATCC 43319
45 reactions and 24 genes.
The model file names no subsystems; reactions are grouped by the subsystem or pathway that their identifiers have in BiGG, VMH, KEGG or MetaCyc, so a group may be only a fragment of its pathway.

1. Acetyl-CoA C-acyltransferase (decanoyl-CoA) (r) (ACACT5r), EC 2.3.1.9
   3-Oxododecanoyl-CoA + CoA => Acetyl-CoA + Decanoyl-CoA (n-C10:0CoA)  (cytosol)
   Genes: H277_RS0115790

2. Acetyl-CoA C-acetyltransferase (ACACT1r), EC 2.3.1.9
   2 Acetyl-CoA <=> Acetoacetyl-CoA + CoA  (cytosol)
   Genes: pcaF or H277_RS0109020 or H277_RS0115790

3. 3-hydroxyacyl-CoA dehydrogenase (acetoacetyl-CoA) (HACD1), EC 1.1.1.35
   Acetoacetyl-CoA + H+ + NADH <=> (S)-3-Hydroxybutanoyl-CoA + NAD+  (cytosol)
   Genes: H277_RS0108370

4. 3-hydroxyacyl-CoA dehydratase (3-hydroxybutanoyl-CoA) (ECOAH1), EC 4.2.1.55
   (S)-3-Hydroxybutanoyl-CoA <=> Crotonoyl-CoA + H2O  (cytosol)
   Genes: H277_RS0106135

5. Acyl-CoA dehydrogenase (butanoyl-CoA) (ACOAD1f), EC 1.3.99.3
   Butanoyl-CoA + FAD <=> Crotonoyl-CoA + FADH2  (cytosol)
   Genes: H277_RS0111615

6. Acetyl-CoA C-acyltransferase (butanoyl-CoA) (r) (ACACT2r), EC 2.3.1.9
   Acetyl-CoA + Butanoyl-CoA <=> 3-Oxohexanoyl-CoA + CoA  (cytosol)
   Genes: H277_RS0115790

7. 3-hydroxyacyl-CoA dehydrogenase (3-oxohexanoyl-CoA) (HACD2), EC 1.1.1.35
   3-Oxohexanoyl-CoA + H+ + NADH <=> (S)-3-Hydroxyhexanoyl-CoA + NAD+  (cytosol)
   Genes: H277_RS0108370 or H277_RS0115800

8. 3-hydroxyacyl-CoA dehydratase (3-hydroxyhexanoyl-CoA) (ECOAH2), EC 4.2.1.74
   (S)-3-Hydroxyhexanoyl-CoA <=> H2O + Trans-Hex-2-enoyl-CoA  (cytosol)
   Genes: H277_RS0102615 or H277_RS0106135

9. Acyl-CoA dehydrogenase (hexanoyl-CoA) (ACOAD2f), EC 1.3.99.3
   FAD + Hexanoyl-CoA (n-C6:0CoA) <=> FADH2 + Trans-Hex-2-enoyl-CoA  (cytosol)
   Genes: H277_RS0111615

10. 3-hydroxyacyl-CoA dehydrogenase (3-oxohexanoyl-CoA) (HACD2i), EC 1.1.1.35
   (S)-3-Hydroxyhexanoyl-CoA + NAD+ => 3-Oxohexanoyl-CoA + H+ + NADH  (cytosol)

11. Acetyl-CoA C-acyltransferase (hexanoyl-CoA) (r) (ACACT3r), EC 2.3.1.9
   Acetyl-CoA + Hexanoyl-CoA (n-C6:0CoA) <=> 3-Oxooctanoyl-CoA + CoA  (cytosol)
   Genes: H277_RS0115790

12. 3-hydroxyacyl-CoA dehydrogenase (3-oxooctanoyl-CoA) (HACD3), EC 1.1.1.35
   3-Oxooctanoyl-CoA + H+ + NADH <=> (S)-3-Hydroxyoctanoyl-CoA + NAD+  (cytosol)
   Genes: H277_RS0108370 or H277_RS0115800

13. 3-hydroxyacyl-CoA dehydratase (3-hydroxyoctanoyl-CoA) (ECOAH3), EC 4.2.1.74
   (S)-3-Hydroxyoctanoyl-CoA <=> H2O + Trans-Oct-2-enoyl-CoA  (cytosol)
   Genes: H277_RS0102615 or H277_RS0106135

14. Acyl-CoA dehydrogenase (octanoyl-CoA) (ACOAD3f), EC 1.3.99.3
   FAD + Octanoyl-CoA (n-C8:0CoA) <=> FADH2 + Trans-Oct-2-enoyl-CoA  (cytosol)
   Genes: H277_RS0111615

15. Acetyl-CoA C-acyltransferase (octanoyl-CoA) (r) (ACACT4r), EC 2.3.1.9
   Acetyl-CoA + Octanoyl-CoA (n-C8:0CoA) <=> 3-Oxodecanoyl-CoA + CoA  (cytosol)
   Genes: H277_RS0115790

16. 3-hydroxyacyl-CoA dehydrogenase (3-oxodecanoyl-CoA) (HACD4), EC 1.1.1.35
   3-Oxodecanoyl-CoA + H+ + NADH <=> (S)-3-Hydroxydecanoyl-CoA + NAD+  (cytosol)
   Genes: H277_RS0108370 or H277_RS0115800

17. 3-hydroxyacyl-CoA dehydratase (3-hydroxydecanoyl-CoA) (ECOAH4), EC 4.2.1.74
   (S)-3-Hydroxydecanoyl-CoA <=> Trans-Dec-2-enoyl-CoA + H2O  (cytosol)
   Genes: H277_RS0102615 or H277_RS0106135

18. Acyl-CoA dehydrogenase (decanoyl-CoA) (ACOAD4f), EC 1.3.99.3
   Decanoyl-CoA (n-C10:0CoA) + FAD <=> Trans-Dec-2-enoyl-CoA + FADH2  (cytosol)
   Genes: H277_RS0111615

19. Acetyl-CoA C-acyltransferase (dodecanoyl-CoA) (r) (ACACT6r), EC 2.3.1.9
   Acetyl-CoA + Dodecanoyl-CoA (n-C12:0CoA) <=> 3-Oxotetradecanoyl-CoA + CoA  (cytosol)
   Genes: H277_RS0115790

20. 3-hydroxyacyl-CoA dehydrogenase (3-oxotetradecanoyl-CoA) (HACD6), EC 1.1.1.35
   3-Oxotetradecanoyl-CoA + H+ + NADH <=> (S)-3-Hydroxytetradecanoyl-CoA + NAD+  (cytosol)
   Genes: H277_RS0108370 or H277_RS0115800

21. 3-hydroxyacyl-CoA dehydratase (3-hydroxytetradecanoyl-CoA) (ECOAH6), EC 4.2.1.74
   (S)-3-Hydroxytetradecanoyl-CoA <=> H2O + Trans-Tetradec-2-enoyl-CoA  (cytosol)
   Genes: H277_RS0102615 or H277_RS0106135

22. Acyl-CoA dehydrogenase (tetradecanoyl-CoA) (ACOAD6f), EC 1.3.99.3
   FAD + Tetradecanoyl-CoA (n-C14:0CoA) <=> FADH2 + Trans-Tetradec-2-enoyl-CoA  (cytosol)
   Genes: H277_RS0111615

23. 3-cis-2-trans-enoyl-CoA isomerase (CTECOAI6), EC 5.3.3.8
   Tetradecenoyl-CoA (n-C14:1CoA) <=> Trans-Tetradec-2-enoyl-CoA  (cytosol)
   Genes: H277_RS0106135

24. Acetyl-CoA C-acyltransferase (tetradecanoyl-CoA) (r) (ACACT7r), EC 2.3.1.9
   Acetyl-CoA + Tetradecanoyl-CoA (n-C14:0CoA) <=> 3-Oxohexadecanoyl-CoA + CoA  (cytosol)
   Genes: H277_RS0115790

25. 3-hydroxyacyl-CoA dehydrogenase (3-oxohexadecanoyl-CoA) (HACD7), EC 1.1.1.35
   3-Oxohexadecanoyl-CoA + H+ + NADH <=> (S)-3-Hydroxyhexadecanoyl-CoA + NAD+  (cytosol)
   Genes: H277_RS0108370 or H277_RS0115800

26. 3-hydroxyacyl-CoA dehydratase (3-hydroxyhexadecanoyl-CoA) (ECOAH7), EC 4.2.1.74
   (S)-3-Hydroxyhexadecanoyl-CoA <=> H2O + Trans-Hexadec-2-enoyl-CoA  (cytosol)
   Genes: H277_RS0102615 or H277_RS0106135

27. Acyl-CoA dehydrogenase (hexadecanoyl-CoA) (ACOAD7f), EC 1.3.99.3
   FAD + Palmitoyl-CoA (n-C16:0CoA) <=> FADH2 + Trans-Hexadec-2-enoyl-CoA  (cytosol)
   Genes: H277_RS0111615

28. 3-cis-2-trans-enoyl-CoA isomerase (CTECOAI7), EC 5.3.3.8
   Hexadecenoyl-CoA (n-C16:1CoA) <=> Trans-Hexadec-2-enoyl-CoA  (cytosol)
   Genes: H277_RS0106135

29. Acetyl-CoA acyltransferase (hexadecanoyl-CoA), (r) (ACACT8r)
   3-Oxooctadecanoyl-CoA + CoA <=> Acetyl-CoA + Palmitoyl-CoA (n-C16:0CoA)  (cytosol)

30. Acetyl-CoA carboxylase (ACCOAC), EC 6.4.1.2
   Acetyl-CoA + ATP + Bicarbonate => ADP + H+ + Malonyl-CoA + Phosphate  (cytosol)
   Genes: accD and H277_RS0109015 and accB and accC

31. Malonyl-CoA-ACP transacylase (MCOATA), EC 2.3.1.86
   Acyl carrier protein + Malonyl-CoA <=> CoA + Malonyl-[acyl-carrier protein]  (cytosol)
   Genes: fabD or (H277_RS0110435 and fabD)

32. Beta-ketoacyl-ACP synthase (KAS14), EC 2.3.1.86
   Acetyl-ACP + H+ + Malonyl-[acyl-carrier protein] => Acyl carrier protein + Acetoacetyl-ACP + CO2  (cytosol)
   Genes: H277_RS0100925 or H277_RS0109235 or H277_RS0109310 or fabF or H277_RS0111595 or (fabF and H277_RS0113010)

33. Acetyl-CoA ACP transacylase (ACOATA), EC 2.3.1.86
   Acyl carrier protein + Acetyl-CoA <=> Acetyl-ACP + CoA  (cytosol)
   Genes: H277_RS0100925 or H277_RS0109235 or H277_RS0109310 or fabF or H277_RS0113010 or (H277_RS0100925 and H277_RS0110435) or (H277_RS0110435 and H277_RS0111595)

34. Beta-ketoacyl-ACP synthase (2) (KAS15), EC 2.3.1.180
   Acetyl-CoA + H+ + Malonyl-[acyl-carrier protein] => Acetoacetyl-ACP + CO2 + CoA  (cytosol)
   Genes: H277_RS0100925 or H277_RS0109310 or fabF or H277_RS0111595 or (fabF and H277_RS0113010)

35. 3-hydroxy-myristoyl-ACP synthesis (KAS16)
   Dodecanoyl-ACP (n-C12:0ACP) + 2 H+ + Malonyl-[acyl-carrier protein] + NADPH => (R)-3-Hydroxytetradecanoyl-[acyl-carrier protein] + Acyl carrier protein + CO2 + NADP+  (cytosol)
   Genes: (fabG and H277_RS0109235) or (fabG and fabF) or (fabG and fabF and H277_RS0113010) or (H277_RS0105145 and fabF and H277_RS0113010) or (fabF and H277_RS0112360 and H277_RS0113010)

36. Malonyl-ACP decarboxylase (MACPD), EC 4.1.1.87
   H+ + Malonyl-[acyl-carrier protein] => Acetyl-ACP + CO2  (cytosol)
   Genes: H277_RS0100925 or H277_RS0109235 or H277_RS0109310 or fabF

37. Acyl-CoA dehydrogenase (dodecanoyl-CoA) (ACOAD5f), EC 1.3.99.3
   Dodecanoyl-CoA (n-C12:0CoA) + FAD => Trans-Dodec-2-enoyl-CoA + FADH2  (cytosol)
   Genes: H277_RS0111615

38. 3-hydroxyacyl-CoA dehydratase (3-hydroxydodecanoyl-CoA) (ECOAH5), EC 4.2.1.74
   (S)-3-Hydroxydodecanoyl-CoA <=> Trans-Dodec-2-enoyl-CoA + H2O  (cytosol)
   Genes: H277_RS0106135

39. Acyl-CoA dehydrogenase (octadecanoyl-CoA) (ACOAD8f)
   FAD + Stearoyl-CoA (n-C18:0CoA) <=> FADH2 + Trans-Octadec-2-enoyl-CoA  (cytosol)
   Genes: H277_RS0111615

40. 3-cis-2-trans-enoyl-CoA isomerase (CTECOAI8), EC 5.3.3.8
   Octadecenoyl-CoA (n-C18:1CoA) <=> Trans-Octadec-2-enoyl-CoA  (cytosol)
   Genes: H277_RS0106135

41. 3-hydroxyacyl-CoA dehydratase (3-hydroxyoctadecanoyl-CoA) (ECOAH8), EC 4.2.1.134
   (S)-3-Hydroxyoctadecanoyl-CoA <=> H2O + Trans-Octadec-2-enoyl-CoA  (cytosol)
   Genes: H277_RS0106135

42. 3-hydroxyacyl-CoA dehydrogenase (3-oxododecanoyl-CoA) (HACD5), EC 1.1.1.35
   3-Oxododecanoyl-CoA + H+ + NADH <=> (S)-3-Hydroxydodecanoyl-CoA + NAD+  (cytosol)
   Genes: H277_RS0108370 or H277_RS0115800

43. 3-hydroxyacyl-CoA dehydrogenase (3-oxooctadecanoyl-CoA), peroxisomal (HACD8), EC 1.1.1.35
   3-Oxooctadecanoyl-CoA + H+ + NADH <=> (S)-3-Hydroxyoctadecanoyl-CoA + NAD+  (cytosol)
   Genes: H277_RS0108370

44. CDP-Diacylglycerol pyrophostatase (Ecoli) (CDAPPA_EC)
   H2O + 0.02 CDPdiacylglycerol (E coli) => CMP + 2 H+ + 0.02 Phosphatidate (E.coli)  (cytosol)

45. CDP-Diacylglycerol synthetase (Ecoli) (DASYN_EC)
   CTP + H+ + 0.02 Phosphatidate (E.coli) <=> Diphosphate + 0.02 CDPdiacylglycerol (E coli)  (cytosol)
   Genes: H277_RS0107370